A KEGG organism pathway
Organism: Woronichinia naegeliana (Prokaryotes > Bacteria > Cyanobacteriota > Woronichinia)
The steps and any description are KEGG's general ones. This genome's genes are matched to them by orthology.

[Reaction sequence 1]
(1) D-Glucose 1-phosphate => dTDP-glucose. dTTP + D-Glucose 1-phosphate <=> Diphosphate + dTDP-glucose (R02328, EC 2.7.7.24). Catalysed by glucose-1-phosphate thymidylyltransferase: KA717_06010.
(2) dTDP-glucose => dTDP-4-oxo-6-deoxy-D-glucose. dTDP-glucose <=> dTDP-4-oxo-6-deoxy-D-glucose + H2O (R06513, EC 4.2.1.46). Catalysed by dTDP-glucose 4,6-dehydratase: rfbB (KA717_06005).
(3) dTDP-4-oxo-6-deoxy-D-glucose <=> dTDP-4-dehydro-beta-L-rhamnose (R06514, EC 5.1.3.13). Catalysed by dTDP-4-dehydrorhamnose 3,5-epimerase: rfbC (KA717_37360), rfbC (KA717_39910).
(4) dTDP-4-dehydro-beta-L-rhamnose => dTDP-L-rhamnose. dTDP-L-rhamnose + NADP+ <=> dTDP-4-dehydro-beta-L-rhamnose + NADPH + H+ (R02777, EC 1.1.1.133). Catalysed by dTDP-4-dehydrorhamnose reductase: rfbD (KA717_34950).

[Further reactions]
* D-Glucose 1-phosphate <=> D-Glucose 6-phosphate (R08639, EC 5.4.2.2). Catalysed by phosphoglucomutase: pgm (KA717_04045).
* 1D-myo-Inositol 3-phosphate => myo-Inositol. 1D-myo-Inositol 3-phosphate + H2O <=> myo-Inositol + Orthophosphate (R01187, EC 3.1.3.25). Catalysed by myo-inositol-1(or 4)-monophosphatase: KA717_12925, KA717_35485.
* D-Glucose => D-Glucose 6-phosphate. ATP + D-Glucose <=> ADP + D-Glucose 6-phosphate (R00299, EC 2.7.1.2). Catalysed by glucokinase: glk (KA717_34595); glucokinase: KA717_12490.

[Compounds on the reference map, across all species]
D-Glucose; D-Glucose 6-phosphate; D-Glucose 1-phosphate; myo-Inositol; Streptomycin; dTDP-4-dehydro-beta-L-rhamnose; 2,4,6/3,5-Pentahydroxycyclohexanone; dTDP-glucose; Streptidine 6-phosphate; Streptomycin 6-phosphate; 1-Amino-1-deoxy-scyllo-inositol; Dihydrostreptomycin 6-phosphate; 1-Amino-1-deoxy-scyllo-inositol 4-phosphate; 1-Guanidino-1-deoxy-scyllo-inositol 4-phosphate; 1D-1-Guanidino-3-amino-1,3-dideoxy-scyllo-inositol; dTDP-L-rhamnose; dTDP-L-dihydrostreptose; 1D-myo-Inositol 3-phosphate; 1-Guanidino-1-deoxy-scyllo-inositol; 1D-1-Guanidino-1-deoxy-3-dehydro-scyllo-inositol; O-(1->4)-alpha-L-Dihydrostreptosyl-streptidine 6-phosphate; NDP-N-methyl-L-glucosamine; N1-Amidinostreptamine 6-phosphate; dTDP-4-oxo-6-deoxy-D-glucose

This pathway is Streptomycin biosynthesis - Woronichinia naegeliana.
KEGG pathway wna00521
Class: Metabolism > Biosynthesis of other secondary metabolites

Streptomycin is an aminocyclitol-aminoglycoside antibiotic produced by Streptomyces griseus. Streptomycin consists of aminocyclitol (streptidine), 6-deoxyhexose (streptose), and N-methyl-L-glucosamine moieties, which are formed by independent biosynthetic pathways. All of the moieties are derived from D-glucose. The streptidine moiety is synthesized via myo-inositol, which is then oxidized at C-1 and transaminated to give scyllo-inosamine. After phosphorylation, the compound is transamidinated by arginine. The same procedure is repeated at the C-3 position. The streptose moiety is made from D-glucose via a dTDP-glucose pathway. The exact biosynthetic route for the N-methyl-L-glucosamine moiety is unknown, though the biosynthetic gene cluster have been proposed.

[Modules complete in this genome]
* dTDP-L-Rha biosynthesis, Glc-1P => dTDP-L-Rha (M00793)

[Related pathways]
* Polyketide sugar unit biosynthesis
